Selenocysteinyl-tRNA(Sec) biosynthesis in Niallia circulans

Class: Aminoacyl-tRNA biosynthesis. Proteins placed by automatic annotation (unreviewed entries).

Sub-pathway: L-seryl-tRNA(Sec) from L-serine and tRNA(Sec)
Step 1 of 1: serine--tRNA ligase (EC 6.1.1.11). Genes: serS (ABW02_24885, A0A0J1HU59)
  tRNA(Ser) + L-serine + ATP = L-seryl-tRNA(Ser) + AMP + diphosphate + H(+) [RHEA:12292]
  tRNA(Sec) + L-serine + ATP = L-seryl-tRNA(Sec) + AMP + diphosphate + H(+) [RHEA:42580]
